Organism: Photobacterium frigidiphilum. Proteins placed by automatic annotation (unreviewed entries).

Sub-pathway: N-formimidoyl-L-glutamate from L-histidine
Step 1 of 3: histidine ammonia-lyase (EC 4.3.1.3). Genes: hutH (C9J12_07900, A0A2T3JK78)
  L-histidine = trans-urocanate + NH4(+) [RHEA:21232]
Step 2 of 3: urocanate hydratase (EC 4.2.1.49). Genes: hutU (C9J12_07905, A0A2T3JK67)
  4-imidazolone-5-propanoate = trans-urocanate + H2O [RHEA:13101]
Step 3 of 3: imidazolonepropionase (EC 3.5.2.7). Genes: hutI (C9J12_07915, A0A2T3JK80)
  4-imidazolone-5-propanoate + H2O = N-formimidoyl-L-glutamate [RHEA:23660]

Sub-pathway: L-glutamate from N-formimidoyl-L-glutamate (hydrolase route)
Step 1 of 1: formimidoylglutamase (EC 3.5.3.8). Genes: hutG (C9J12_07910, A0A2T3JKC5)
  N-formimidoyl-L-glutamate + H2O = formamide + L-glutamate [RHEA:22492]

Pathway: L-histidine degradation into L-glutamate (amino-acid degradation) in Photobacterium frigidiphilum.
